Phosphonate and phosphinate metabolism - Utexia brackfieldae
KEGG pathway ubr00440
Organism: Utexia brackfieldae (Prokaryotes > Bacteria > other Gammaproteobacteria > Utexia)
Projected from a reference pathway through KEGG orthologs, so not all of it need apply to this organism.
Only part of this genome's gene assignments is listed here.
Class: Metabolism > Metabolism of other amino acids

Natural products containing carbon-phosphorous bonds, so-called C-P compounds, are derivatives of phosphonate and phosphinate with substitution of alkyl group for hydrogen of phosphorus-hydrogen bonds. C-P compounds have been found in many organisms, but only protists and bacteria, mostly Actinobacteria, have biosynthetic capacity. A common reaction in the biosynthetic pathway is C-P bond forming reaction from phosphoenolpyruvate (PEP) to phosphonopyruvate (PnPy) catalyzed by PEP phosphomutase. 2-Aminoethylphosphonate (AEP) is the most abundant C-P compound in the natural world. AEP derivatives include phosphonoprotein, phosphonoglycan, and phosphonolipid. Other known C-P compounds are bioactive substances used in medicine (antibiotics) and agriculture (herbicide) such as fosfomycin, FR-33289, rhizocticin, and bialaphos.

Reactions
  alpha-D-Ribose 1,2-cyclic phosphate 5-phosphate => D-Ribose 1,5-bisphosphate. alpha-D-Ribose 1,2-cyclic phosphate 5-phosphate + H2O <=> D-Ribose 1,5-bisphosphate (R10205, EC 3.1.4.55). Catalysed by phosphoribosyl 1,2-cyclic phosphate phosphodiesterase: RHO15_07705.
